One subsystem of EMBL GEMs Deinococcus ficus DSM 19119, a genome-scale metabolic model of Deinococcus ficus DSM 19119: 11 reactions and 6 genes.
The model file names no subsystems; reactions are grouped by the subsystem or pathway that their identifiers have in BiGG, VMH, KEGG or MetaCyc, so a group may be only a fragment of its pathway.

reaction | equation | compartment | EC | gene rule | PMID
Murein D,D-carboxypeptidase (murein5p3p) (periplasm) | H2O + Two linked disacharide pentapeptide and tripeptide murein units (uncrosslinked, middle of chain) → D-Alanine + Two linked disacharide tetrapeptide and tripeptide murein units (uncrosslinked, middle of chain) | periplasm | 3.4.16.4 | WP_027462142.1 | -
Murein polymerizing transglycosylase | 2 Undecaprenyl-diphospho-N-acetylmuramoyl-(N-acetylglucosamine)-L-ala-D-glu-meso-2,6-diaminopimeloyl-D-ala-D-ala [cytosol] → 2 H+ [cytosol] + 2 Undecaprenyl diphosphate [cytosol] + Two linked disacharide pentapeptide murein units (uncrosslinked, middle of chain) [periplasm] | several | - | WP_022799856.1 or WP_027462034.1 or WP_081425691.1 or (WP_081425691.1 and WP_081425830.1) | -
Murein crosslinking transpeptidase 1A:(A2pm->D-ala) (periplasm) | Two linked disacharide pentapeptide murein units (uncrosslinked, middle of chain) → D-Alanine + Two disacharide linked murein units, pentapeptide crosslinked tetrapeptide (A2pm->D-ala) (middle of chain) | periplasm | - | WP_027462599.1 or WP_081425691.1 | -
Murein D,D-carboxypeptidase (murein5px4p) (periplasm) | H2O + Two disacharide linked murein units, pentapeptide crosslinked tetrapeptide (A2pm->D-ala) (middle of chain) → D-Alanine + Two disacharide linked murein units, tetrapeptide corsslinked tetrapeptide (A2pm->D-ala) (middle of chain) | periplasm | 3.4.16.4 | WP_027462142.1 | -
Murein crosslinking transpeptidase 1B:(A2pm->A2pm) (periplasm) | Two linked disacharide pentapeptide murein units (uncrosslinked, middle of chain) → D-Alanyl-D-alanine + Two disacharide linked murein units, pentapeptide corsslinked tripeptide (A2pm->A2pm) (middle of chain) | periplasm | - | WP_027462599.1 or WP_081425691.1 | -
Murein L,D-carboxypeptidase (murein5px3p) (periplasm) | H2O + Two disacharide linked murein units, pentapeptide corsslinked tripeptide (A2pm->A2pm) (middle of chain) → D-Alanyl-D-alanine + Two disacharide linked murein units, tripeptide crosslinked tripeptide (A2pm->A2pm) (middle of chain) | periplasm | 3.4.17.13 | - | -
Murein D,D-carboxypeptidase (murein5p5p) (periplasm) | H2O + Two linked disacharide pentapeptide murein units (uncrosslinked, middle of chain) → D-Alanine + Two linked disacharide pentapeptide and tetrapeptide murein units (uncrosslinked, middle of chain) | periplasm | 3.4.16.4 | WP_027462142.1 | -
Murein D,D-carboxypeptidase (murein5p4p) (periplasm) | H2O + Two linked disacharide pentapeptide and tetrapeptide murein units (uncrosslinked, middle of chain) → D-Alanine + Two linked disacharide tetrapeptide murein units (uncrosslinked, middle of chain) | periplasm | 3.4.16.4 | WP_027462142.1 | -
Murein polymerizing transglycosylase 2 (three linked units) | Undecaprenyl-diphospho-N-acetylmuramoyl-(N-acetylglucosamine)-L-ala-D-glu-meso-2,6-diaminopimeloyl-D-ala-D-ala [cytosol] + Two linked disacharide pentapeptide murein units (uncrosslinked, middle of chain) [periplasm] → H+ [cytosol] + Undecaprenyl diphosphate [cytosol] + Three linked disacharide pentapeptide murein units (uncrosslinked, middle of chain) [periplasm] | several | - | WP_081425691.1 or (WP_081425691.1 and WP_081425830.1) | -
Murein crosslinking transpeptidase 1A:(A2pm->D-ala) (periplasm) | Three linked disacharide pentapeptide murein units (uncrosslinked, middle of chain) → 2 D-Alanine + Three disacharide linked murein units (pentapeptide crosslinked tetrapeptide (A2pm->D-ala) tetrapeptide corsslinked tetrapeptide (A2pm->D-ala)) (middle of chain) | periplasm | - | WP_027462599.1 or WP_081425691.1 | -
Murein D,D-carboxypeptidase (murein5px4px4p) (periplasm) | H2O + Three disacharide linked murein units (pentapeptide crosslinked tetrapeptide (A2pm->D-ala) tetrapeptide corsslinked tetrapeptide (A2pm->D-ala)) (middle of chain) → D-Alanine + Three disacharide linked murein units (tetrapeptide crosslinked tetrapeptide (A2pm->D-ala) & tetrapeptide corsslinked tetrapeptide (A2pm->D-ala)) (middle of chain) | periplasm | 3.4.16.4 | WP_027462142.1 | -

Subsystem: Murein Biosynthesis